Organism: Carica papaya
Source: MapMan bin assignment (PLAZA 5.0)

Genes assigned to this bin (3):
- Cpa.g.c24967.2
- Cpa.g.sc0.46
- Cpa.g.sc6.357

MapMan bin: Phytohormone action > auxin > transport > auxin efflux transporter (PILS)
Identifier: 11.2.4.2
Parent bin: Phytohormone action > auxin > transport
